Pyridoxal 5'-phosphate salvage in Heterodermia speciosa

Class: Cofactor metabolism. Proteins placed by automatic annotation (unreviewed entries).

Other members. Genes: HETSPECPRED_001970 (A0A8H3EVR9)
